Lipid A biosynthesis in Lawsonia intracellularis N343

Genome GCF_000331715.1 (Thermodesulfobacteriota); 9 of 9 orthologous groups present.

- LpxA, Acyl-[acyl carrier protein]--UDP-N-acetylglucosamine O-acyltransferase (COG1043; EC 2.3.1.129): LAW_RS05575 (WP_011527102.1, 273 aa)
  a (3R)-hydroxyacyl-[ACP] + UDP-N-acetyl-alpha-D-glucosamine = a UDP-3-O-[(3R)-3-hydroxyacyl]-N-acetyl-alpha-D-glucosamine + holo-[ACP]
- LpxC, UDP-3-O-acyl-N-acetylglucosamine deacetylase (COG0774; EC 3.5.1.108): LAW_RS03430 (WP_011526710.1, 304 aa)
  a UDP-3-O-[(3R)-3-hydroxyacyl]-N-acetyl-alpha-D-glucosamine + H2O = a UDP-3-O-[(3R)-3-hydroxyacyl]-alpha-D-glucosamine + acetate
- LpxD, UDP-3-O-[3-hydroxymyristoyl] glucosamine N-acyltransferase (COG1044; EC 2.3.1.191): LAW_RS05585 (WP_011527104.1, 341 aa)
  a UDP-3-O-[(3R)-3-hydroxyacyl]-alpha-D-glucosamine + a (3R)-hydroxyacyl-[ACP] = a UDP-2-N,3-O-bis[(3R)-3-hydroxyacyl]-alpha-D-glucosamine + holo-[ACP] + H(+)
- LpxB, Lipid A disaccharide synthetase (COG0763; EC 2.4.1.182): LAW_RS05775 (WP_011527138.1, 371 aa)
  a lipid X + a UDP-2-N,3-O-bis[(3R)-3-hydroxyacyl]-alpha-D-glucosamine = a lipid A disaccharide + UDP + H(+)
- LpxK, Tetraacyldisaccharide-1-P 4'-kinase (Lipid A 4'-kinase) (COG1663; EC 2.7.1.130): LAW_RS03270 (WP_011526678.1, 484 aa)
  a lipid A disaccharide + ATP = a lipid IVA + ADP + H(+)
- KdsA, 3-deoxy-D-manno-octulosonic acid (KDO) 8-phosphate synthase (COG2877; EC 2.5.1.55): LAW_RS02480 (WP_011526536.1, 268 aa)
  D-arabinose 5-phosphate + phosphoenolpyruvate + H2O = 3-deoxy-alpha-D-manno-2-octulosonate-8-phosphate + phosphate
- KdsB, CMP-2-keto-3-deoxyoctulosonic acid synthetase (COG1212; EC 2.7.7.38): LAW_RS05410 (WP_011527072.1, 254 aa)
  3-deoxy-alpha-D-manno-oct-2-ulosonate + CTP = CMP-3-deoxy-beta-D-manno-octulosonate + diphosphate
- KdtA, 3-deoxy-D-manno-octulosonic-acid transferase (COG1519; EC 2.4.99.12;EC 2.4.99.13): LAW_RS03730 (WP_011526764.1, 439 aa)
  a lipid IVA + CMP-3-deoxy-beta-D-manno-octulosonate = an alpha-Kdo-(2->6)-lipid IVA + CMP + H(+); an alpha-Kdo-(2->6)-lipid IVA + CMP-3-deoxy-beta-D-manno-octulosonate = an alpha-Kdo-(2->4)-alpha-Kdo-(2->6)-lipid IVA + CMP + H(+)
- LpxP, Palmitoleoyl-ACP: Kdo2-lipid-IV acyltransferase (COG1560; EC 2.3.1.242): LAW_RS04750 (WP_011526954.1, 294 aa)
  (9Z)-hexadecenoyl-[ACP] + alpha-Kdo-(2->4)-alpha-Kdo-(2->6)-lipid IVA (E. coli) = (9Z)-hexadecenoyl-(Kdo)2-lipid IVA (E. coli) + holo-[ACP]
